EMBL GEMs Ectothiorhodospira mobilis DSM 4180, a genome-scale metabolic model of Ectothiorhodospira mobilis DSM 4180: subsystems with one or two reactions
The model file names no subsystems; reactions are grouped by the subsystem or pathway that their identifiers have in BiGG, VMH, KEGG or MetaCyc, so a group may be only a fragment of its pathway.

Aromatic Compounds Degradation, B Ketoadipate pathway
- Succinyl-CoA + 3-Oxoadipate -> 3-Oxoadipyl-CoA + Succinate in the cytosol. 3-oxoadipate CoA-transferase (EC 2.8.3.6), no gene assigned.

Benzoate degradation
- Coenzyme A + 3-Oxoadipyl-CoA -> Acetyl-CoA + Succinyl-CoA in the cytosol. 3-oxoadipyl-CoA thiolase (EC 2.3.1.174), encoded by WP_090484379.1.

Lipids
- Acetyl-CoA + Decanoyl CoA <-> 3-Oxododecanoyl-CoA + Coenzyme A in the cytosol. Acetyl CoA C acyltransferase  decanoyl CoA (EC 2.3.1.16), no gene assigned.
- Nicotinamide adenine dinucleotide + Decanoyl CoA <-> Trans-Dec-2-enoyl-CoA + H+ + Nicotinamide adenine dinucleotide - reduced in the cytosol. Acyl CoA dehydrogenase  decanoyl CoA (EC 1.1.1, 1.3.99.3), no gene assigned.

Aminosugars metabolism
- N-Acetyl-D-glucosamine 6-phosphate <-> N-Acetyl-D-glucosamine 1-phosphate in the cytosol. Phosphoacetylglucosamine mutase (EC 5.4.2.3), no gene assigned.

Propanoate metabolism
- ATP + Coenzyme A + Propionate (n-C3:0) -> AMP + Propanoyl-CoA + Diphosphate in the cytosol. Acetyl-CoA synthase (propionate) (EC 6.2.1.17), encoded by WP_090485988.1.

Pyruvate Met
- Acetyl phosphate + H2O -> Acetate + H+ + Phosphate in the cytosol. Acylphosphatase (2) (EC 3.6.1.7), encoded by WP_090486192.1.

Nucleotides and nucleic acids
- ATP + Deoxycytidine -> ADP + DCMP + H+ in the cytosol. Deoxycytidine kinase (EC 2.7.1.145, 2.7.1.213, 2.7.1.74), no gene assigned.
- ATP + Deoxyinosine -> ADP + DIMP in the cytosol. Deoxyinosine kinase, encoded by WP_090484360.1.

Nucleotides
- DAMP + DATP <-> 2 DADP in the cytosol. Adenylate kinase (d form), encoded by WP_090487435.1.
- ATP + H+ + Sulfate -> Adenosine 5'-phosphosulfate + Diphosphate in the cytosol. Sulfate adenylyltransferase (EC 2.7.7.4), encoded by WP_090483995.1 and WP_090483996.1.

Purine synthesis
- Adenosine + GTP -> AMP + GDP + H+ in the cytosol. Adenosine kinase, encoded by WP_090485005.1.
- Adenosine + DGTP -> AMP + DGDP + H+ in the cytosol. Adenosine kinase, encoded by WP_090485005.1.

Coenzymes and prosthetic groups
- 5-amino-1-(5-phospho-D-ribosyl)imidazole + H2O -> 4-Amino-5-hydroxymethyl-2-methylpyrimidine + Glycolaldehyde + 0.5 O2 + Phosphate in the cytosol. 4 amino 5 hydroxymethyl 2 methylpyrimidine synthetase, encoded by WP_090484881.1.

Purine metabolism (De novo)
- 5-amino-1-(5-phospho-D-ribosyl)imidazole + ATP + CO2 + H2O -> 5-amino-1-(5-phospho-D-ribosyl)imidazole-4-carboxylate + ADP + 2 H+ + Phosphate in the cytosol. Phosphoribosylaminoimidazole carboxylase  ATP dependent, encoded by WP_090487171.1 and WP_090487174.1.

Stickland Reaction
- 2-Oxoglutarate + D-Alanine <-> D-Glutamate + Pyruvate in the cytosol. D-alanine transaminase (EC 2.6.1.21), encoded by WP_090487456.1.

Glycerolipid metabolism
- D-Glyceraldehyde + H+ + Nicotinamide adenine dinucleotide phosphate - reduced -> Glycerol + Nicotinamide adenine dinucleotide phosphate in the cytosol. Alcohol dehydrogenase  glycerol  NADP (EC 1.1.1.72), encoded by WP_090484644.1 or WP_090484656.1.

Tryptophan metabolism
- H2O + Nicotinamide adenine dinucleotide + Indole 3 acetaldehyde -> 2 H+ + Nicotinamide adenine dinucleotide - reduced + Indole 3 acetate in the cytosol. Aldehyde dehydrogenase (indole-3-acetaldehyde, NAD) (EC 1.2.1.3), no gene assigned.

Ubiquinone Biosynthesis
- 2-Demethylmenaquinone 8 + S-Adenosyl-L-methionine + H+ -> S-Adenosyl-L-homocysteine + Menaquinol 8 in the cytosol. S-adenosylmethione:2-demthylmenaquinone methyltransferase (menaquinone 8), encoded by WP_090484396.1.

Pyrimidine metabolism
- DCMP + H+ + H2O <-> DUMP + Ammonium in the cytosol. DCMP deaminase (EC 3.5.4.12), encoded by WP_090483368.1.
- CTP + H+ + H2O -> Ammonium + UTP in the cytosol. DCTP deaminase (EC 3.5.4.13), encoded by WP_090483311.1.

Riboflavin metabolism
- GTP + 3 H2O -> Formate + 2 H+ + Diphosphate + 2 5 Diamino 6 hydroxy 4 5 phosphoribosylamino pyrimidine in the cytosol. GTP cyclohydrolase II, encoded by WP_090484210.1.
- H+ + H2O + 2 5 Diamino 6 hydroxy 4 5 phosphoribosylamino pyrimidine -> 5-Amino-6-(5'-phosphoribosylamino)uracil + Ammonium in the cytosol. Diaminohydroxyphosphoribosylaminopyrimidine deaminase, encoded by WP_090484469.1.

Fatty acid activation
- ATP + Coenzyme A + Hexadecanoate (n-C16:0) -> AMP + Palmitoyl-CoA (n-C16:0CoA) + Diphosphate in the cytosol. Fatty acid  CoA ligase  hexadecanoate (EC 6.2.1.3), encoded by WP_090485397.1.

Phosphate and sulfur
- Methanesulfonate + O2 + Flavin mononucleotide reduced -> Formaldehyde + FMN + H+ + H2O + Sulfite in the cytosol. FmnRD dependent monooxygenase  methanesulfonate, no gene assigned.

Iron uptake and metabolism
- 2 Flavodoxin semi oxidized + Nicotinamide adenine dinucleotide phosphate - reduced -> 2 Flavodoxin reduced + H+ + Nicotinamide adenine dinucleotide phosphate in the cytosol. Flavodoxin reductase (NADPH), encoded by WP_090483554.1 and WP_090484699.1.

Membrane bioenergetics
- FMN + H+ + Nicotinamide adenine dinucleotide phosphate - reduced -> Nicotinamide adenine dinucleotide phosphate + Flavin mononucleotide reduced in the cytosol. FMN reductase  NADPH dependent, encoded by WP_090484995.1.

Galactose metabolism
- H2O + Tryptophanyl-beta-D-glucuronide -> D-Glucuronate + H+ + L-Tryptophan in the cytosol. Beta-glucuronidase (tryptophanyl), no gene assigned.
- L-Tryptophan + UDP-D-glucuronate <-> UDP + Tryptophanyl-beta-D-glucuronide in the cytosol. Glucuronosyltransferase (tryptophanyl), no gene assigned.

Glyoxylate and dicarboxylate metabolism
- Glycolate + O2 -> Glyoxylate + Hydrogen peroxide in the cytosol. Glycolate oxidase (EC 1.1.3.15), encoded by WP_090484449.1.
- Glyoxylate + H2O + O2 -> H+ + Hydrogen peroxide + Oxalate in the cytosol. Glyoxylate dehydrogenase (EC 1.2.3.5), encoded by WP_090483482.1.

Glutathione metabolism
- 2 Reduced glutathione + Hydrogen peroxide -> Oxidized glutathione + 2 H2O in the cytosol. Glutathione peridoxase (EC 1.11.1.9), encoded by WP_090483381.1.
- Reduced glutathione + H2O -> Cys-Gly + L-Glutamate in the cytosol. Glutathione hydralase (periplasmic) (EC 3.4.19, 3.4.19.13), no gene assigned.

Nitrite metabolism
- 2 H+ + Nicotinamide adenine dinucleotide - reduced + Hydroxylamine -> H2O + Nicotinamide adenine dinucleotide + Ammonium in the cytosol. Hydroxylamine reductase (EC 1.7.99.1), encoded by WP_090487544.1.

Butanoate metabolism
- CO2 + H2O <-> H+ + Bicarbonate in the cytosol. HCO3 equilibration reaction (EC 4.2.1.1), encoded by WP_090484580.1 (can also be spontaneous).

Channel-type facilitator
- Potassium [cytosol] + H+ [extracellular space] -> H+ [cytosol] + Potassium [extracellular space]. Potassium transport out via proton antiport, encoded by WP_090483715.1 or WP_090483716.1 or WP_090483717.1 or WP_090483719.1 or WP_090483720.1.

Anaplerotic Pathway
- Menaquinol 8 + 2 Pyruvate + Dihydrolipoyl carrier protein LarG <-> 2 D-Lactate + Menaquinone 8 + Lipoyl carrier protein LarG in the cytosol. Lactate dehydrogenase, no gene assigned.

Glycine, serine and threonine metabolism
- Nicotinamide adenine dinucleotide + Dihydrolipoyl carrier protein LarG -> H+ + Nicotinamide adenine dinucleotide - reduced + Lipoyl carrier protein LarG in the cytosol. Dihydrolipoamide dehydrogenase, no gene assigned.
- L-Serine -> H+ + Pyruvate + Ammonia in the cytosol. SER AL (EC 4.3.1.19), encoded by WP_090484443.1.

Starch and sucrose metabolism
- H2O + Maltose -> 2 D-Glucose in the cytosol. Alpha glucosidase (EC 3.2.1.20), encoded by WP_090483467.1.

Fructose and mannose metabolism
- GTP + H+ + D-Mannose 1-phosphate -> GDP-D-mannose + Diphosphate in the cytosol. Mannose 1 phosphate guanylyltransferase (EC 2.7.7.13), encoded by WP_090486363.1.

Polyprenyl Metabolism
- 2-C-methyl-D-erythritol 2,4-cyclodiphosphate + H+ -> 1-hydroxy-2-methyl-2-(E)-butenyl 4-diphosphate + H2O in the cytosol. 2C-methyl-D-erythritol 2,4 cyclodiphosphate dehydratase, encoded by WP_090485720.1.

Nicotinate and nicotinamide metabolism
- H+ + Nicotinate + 5-Phospho-alpha-D-ribose 1-diphosphate -> Nicotinate D-ribonucleotide + Diphosphate in the cytosol. NAPRTase (EC 2.4.2.11), encoded by WP_090483329.1.

Other
- H+ + Ammonia <-> Ammonium in the cytosol. Ammomnium proton dissociation, spontaneous (no gene).

Biomass and maintenance functions
- ATP + H2O -> ADP + H+ + Phosphate in the cytosol. Nucleoside-triphosphatase (ATP) (EC 3.6.4.9), encoded by WP_090483793.1 or WP_090483800.1 or WP_090483930.1 or WP_090485700.1.
- ATP + H2O -> ADP + H+ + Phosphate in the cytosol. ATP maintenance requirement (EC 3.6.1.15, 3.6.1.3, 3.6.1.5), spontaneous (no gene).

Nitrate Reduction Pathway
- 5 H+ + Nitrite + 2 Ferredoxin (reduced form 4:2) -> H2O + 2 Ferredoxin (oxidized form 4:2) + Hydroxylamine in the cytosol. Nitrite Reductase (hydroxylamine forming), no gene assigned.

Gluconeogenesis
- H+ + Pyruvate + Lipoamide -> CO2 + S-Acetyldihydrolipoamide in the cytosol. Pyruvate dehydrogenase (lipoamide) (EC 1.2.4.1), encoded by WP_090486622.1.
- Coenzyme A + S-Acetyldihydrolipoamide <-> Acetyl-CoA + Dihydrolipoamide in the cytosol. Pyruvate dehydrogenase (dihydrolipoamide) reversible (EC 2.3.1.12), encoded by WP_090486626.1.

Central Metabolism
- Coenzyme A + Pyruvate + Ferredoxin (oxidized form 4:2) -> Acetyl-CoA + CO2 + H+ + Ferredoxin (reduced form 4:2) in the cytosol. Pyruvate synthase, encoded by WP_090483428.1.
- CO2 + H2O + D-Ribulose 1,5-bisphosphate -> 2 3-Phospho-D-glycerate + 2 H+ in the cytosol. Ribulose-bisphosphate carboxylase (EC 4.1.1.39), encoded by WP_090484260.1 or (WP_090483992.1 and WP_090483993.1).

Respiration
- ATP + Diphosphate -> ADP + Inorganic triphosphate in the cytosol. Polyphosphate kinase, encoded by WP_090484879.1 or WP_090486082.1.
- ATP + Phosphate -> ADP + Diphosphate in the cytosol. Polyphosphate kinase, encoded by WP_090484879.1.

Calvin cycle/Pentose phosphate pathway
- ATP + D-Ribulose 5-phosphate -> ADP + H+ + D-Ribulose 1,5-bisphosphate in the cytosol. Phosphoribulokinase (EC 2.7.1.19), no gene assigned.

Vitamin B6 metabolism
- O2 + Pyridoxine -> Hydrogen peroxide + Pyridoxal in the cytosol. Pyridoxine oxidase (EC 1.4.3.5), encoded by WP_090483542.1 or WP_090484337.1.

Pyridoxine Metabolism
- 2 Hydrogen peroxide + Pyridoxamine -> 2 H2O + Ammonium + 0.5 O2 + Pyridoxal in the cytosol. Pyridoxal oxidase (EC 1.4.3.5), encoded by WP_090483542.1.

Carbon fixation
- O2 + D-Ribulose 1,5-bisphosphate -> 2-Phosphoglycolate + 3-Phospho-D-glycerate + 2 H+ in the cytosol. Ribulose-bisphosphate carboxylase (EC 4.1.1.39), encoded by WP_090483992.1 and WP_090483993.1.

Pentose and glucuronate interconversions
- H+ [extracellular space] + Ribitol [extracellular space] -> H+ [cytosol] + Ribitol [cytosol]. Ribitol transport in via proton symporter, no gene assigned.
- Nicotinamide adenine dinucleotide + Ribitol <-> H+ + Nicotinamide adenine dinucleotide - reduced + D-Ribulose in the cytosol. Ribitol dehydrogenase (EC 1.1.1.56), no gene assigned.

Glycogen and sucrose metabolism
- D-Fructose 6-phosphate + UDPglucose -> H+ + Sucrose 6-phosphate + UDP in the cytosol. Sucrose phosphate synthase (EC 2.4.1.14), encoded by WP_090483225.1.

Oxidoreduction of electron transfer metabolites
- H+ + Nicotinamide adenine dinucleotide phosphate - reduced + Succinyl-CoA <-> Coenzyme A + Nicotinamide adenine dinucleotide phosphate + Succinic semialdehyde in the cytosol. Succinyl-coA reductase (NADPH) (EC 1.2.1.76), no gene assigned.

Sulfur metabolism
- 2 Reduced glutathione + Thiosulfate <-> Oxidized glutathione + Hydrogen sulfide + Sulfite in the cytosol. Thiosulfate Reductase (EC 2.8.1.3), no gene assigned.
- 8 H+ + Sulfite + 3 Ferredoxin (reduced form 4:2) -> 3 H2O + Hydrogen sulfide + 3 Ferredoxin (oxidized form 4:2) in the cytosol. Sulfite reductase (ferredoxin dependent), no gene assigned.

Sulfur Cysteine and methionine metabolism
- 8 H+ + Sulfite + 6 Reduced ferredoxin -> 3 H2O + Hydrogen sulfide + 6 Oxidized ferredoxin in the cytosol. Ferredoxin-sulfite reductase (EC 1.8.7.1), no gene assigned.

Cofactor and Prosthetic Group Metabolism
- Hydrogen peroxide + Reduced thioredoxin -> 2 H2O + Oxidized thioredoxin in the cytosol. Hydrogen peroxide reductase (thioredoxin) (EC 1.11.1.16), encoded by (WP_090483172.1 and WP_090487071.1) or (WP_090486234.1 and WP_090487071.1).

Nucleotide interconversion
- DUMP + Reduced FMN + 5,10-Methylenetetrahydrofolate -> DTMP + FMN + 5,6,7,8-Tetrahydrofolate in the cytosol. TMDSf (EC 2.1.1.45), no gene assigned.